Purine nucleoside salvage in Strongyloides ratti

Class: Purine metabolism. Proteins placed by automatic annotation (unreviewed entries).

Member: purine-nucleoside phosphorylase (EC 2.4.2.1). Genes: SRAE_X000093300 (A0A090LVB6)
  inosine + phosphate = alpha-D-ribose 1-phosphate + hypoxanthine [RHEA:27646]
  guanosine + phosphate = alpha-D-ribose 1-phosphate + guanine [RHEA:13233]
  2'-deoxyguanosine + phosphate = 2-deoxy-alpha-D-ribose 1-phosphate + guanine [RHEA:27738]
  2'-deoxyinosine + phosphate = 2-deoxy-alpha-D-ribose 1-phosphate + hypoxanthine [RHEA:27750]
Member: purine-nucleoside phosphorylase (EC 2.4.2.1). Genes: SRAE_1000008500 (A0A090L2W9), SRAE_X000044500 (A0A090N0Q9)
  inosine + phosphate = alpha-D-ribose 1-phosphate + hypoxanthine [RHEA:27646]
  guanosine + phosphate = alpha-D-ribose 1-phosphate + guanine [RHEA:13233]
  2'-deoxyinosine + phosphate = 2-deoxy-alpha-D-ribose 1-phosphate + hypoxanthine [RHEA:27750]
  2'-deoxyguanosine + phosphate = 2-deoxy-alpha-D-ribose 1-phosphate + guanine [RHEA:27738]
